Oxidative Phosphorylation in Nafulsella turpanensis ZLM 10
Subsystem of EMBL GEMs Nafulsella turpanensis ZLM 10, a genome-scale metabolic model of Nafulsella turpanensis ZLM 10. It holds 9 reactions and 13 genes.
The model file names no subsystems; reactions are grouped by the subsystem or pathway that their identifiers have in BiGG, VMH, KEGG or MetaCyc, so a group may be only a fragment of its pathway.

1. Calcium transport via ABC system, EC 3.6.3.8
   ATP [cytosol] + H2O [cytosol] + Calcium [extracellular space] → ADP [cytosol] + Calcium [cytosol] + H+ [cytosol] + Phosphate [cytosol]
   Genes: WP_017731151.1

2. Glucose dehydrogenase (ubiquinone-8 as acceptor) (periplasm)
   Ubiquinone-8 [cytosol] + D-Glucose [periplasm] + H2O [periplasm] → Ubiquinol-8 [cytosol] + D-Gluconate [periplasm] + H+ [periplasm]
   Genes: WP_017733294.1 or WP_081604609.1

3. NADH dehydrogenase (menaquinone-8 & 0 protons)
   H+ + Menaquinone 8 + NADH → Menaquinol 8 + NAD+  (cytosol)
   Genes: WP_017732678.1

4. NADPH Quinone Reductase (Ubiquinone-8)
   H+ + NADPH + Ubiquinone-8 → NADP+ + Ubiquinol-8  (cytosol)
   Genes: WP_017730523.1 or WP_026135892.1

5. NADPH Quinone Reductase (Menaquinone-8)
   H+ + Menaquinone 8 + NADPH → Menaquinol 8 + NADP+  (cytosol)
   Genes: WP_017732678.1 or WP_026135892.1

6. QRr
   H+ + NADPH + Ubiquinone → NADP+ + Ubiquinol  (cytosol)
   Genes: WP_026135482.1

7. Thioredoxin reductase (NADPH), EC 1.8.1.9
   H+ + NADPH + Oxidized thioredoxin → NADP+ + Reduced thioredoxin  (cytosol)
   Genes: WP_017729876.1 or WP_017730571.1 or WP_017731921.1 or WP_017731950.1 or WP_017733320.1 or (WP_017729876.1 and WP_017731547.1) or (WP_017729876.1 and WP_017731950.1) or (WP_017729876.1 and WP_017733320.1)

8. NADPH Quinone Reductase (2-Demethylmenaquinone-8)
   2-Demethylmenaquinone 8 + H+ + NADPH → 2-Demethylmenaquinol 8 + NADP+  (cytosol)
   Genes: WP_026135892.1

9. Trimethylamine N-oxide reductase (demethylmenaquinol 8)
   2-Demethylmenaquinol 8 [cytosol] + H+ [extracellular space] + Trimethylamine N-oxide [extracellular space] → 2-Demethylmenaquinone 8 [cytosol] + H2O [extracellular space] + Trimethylamine [extracellular space]